Organism: Paraclostridium bifermentans. Proteins placed by automatic annotation (unreviewed entries).

Sub-pathway: L-threonine from L-aspartate
Step 1 of 5: aspartate kinase (EC 2.7.2.4). Genes: dapG (D4A35_05325, A0A1X2JE81)
  L-aspartate + ATP = 4-phospho-L-aspartate + ADP [RHEA:23776]
Step 2 of 5: aspartate-semialdehyde dehydrogenase (EC 1.2.1.11). Genes: asd (D4A35_04990, A0A5P3XBG9)
  L-aspartate 4-semialdehyde + phosphate + NADP(+) = 4-phospho-L-aspartate + NADPH + H(+) [RHEA:24284]

Pathway: L-threonine biosynthesis (amino-acid biosynthesis) in Paraclostridium bifermentans.
